GA12 biosynthesis

Organism: Citrullus lanatus
Source: Plant Reactome R-CLA-1119557; GO: gibberellin 12 biosynthetic process (GO:0033470)

Inferred computationally, by protein orthology, from the curated rice pathway; names of forms and residue numbers follow that pathway's proteins.

Part of: Hormone signaling, transport, and metabolism

Steps in order:

1. Ent-kaurene oxidase
Inputs: ent-kaur-16-ene + O2 + NADPH + H+
Outputs: H2O + NADP+ + ent-kaur-16-en-19-ol
Location: cytosol
Where:
  ent-kaur-16-ene = ent-kaurene
Next: step 2

2. ent-kaur-16-en-19-ol+NADPH+H++O2->ent-kaur-16-en-19-al+NADP++H2O
Inputs: ent-kaur-16-en-19-ol + NADPH + H+ + O2
Outputs: ent-kaur-16-en-19-al + NADP+ + H2O
Location: cytosol
Next: step 3

3. ent-kaur-16-en-19-al+NADPH+H++O2->ent-kaurenoate+NADP++H2O
Inputs: ent-kaur-16-en-19-al + NADPH + H+ + O2
Outputs: ent-kaurenoate + NADP+ + H2O
Location: cytosol
Catalyst: Cla020710 [endoplasmic reticulum membrane], ent-kaurene oxidase activity (EC 1.14.14.86)
Where:
  ent-kaurenoate = ent-kaur-16-en-19-oic acid
Next: step 4

4. Ent-kaurenoic acid oxidase
Inputs: ent-kaurenoate + O2 + NADPH + H+
Outputs: ent-7-alpha-hydroxykaurenoate + H2O + NADP+
Location: cytosol
Catalyst: Homologues of Ent-kaurenoic acid oxidase (LOC_OS06G02019.1), ent-kaurenoic acid monooxygenase activity (EC 1.14.14.107)
Where:
  ent-7-alpha-hydroxykaurenoate = ent-7alpha-hydroxykaur-16-en-19-oic acid
  Homologues of Ent-kaurenoic acid oxidase (LOC_OS06G02019.1) = any of Cla021351, Cla006992, Cla016164, Cla008784
Next: step 5

5. ent-7-alpha-hydroxykaurenoate+NADPH+H++O2->GA12-aldehyde+NADP++H2O
Inputs: ent-7-alpha-hydroxykaurenoate + NADPH + H+ + O2
Outputs: GA12-aldehyde + NADP+ + H2O
Location: cytosol
Catalyst: Homologues of Ent-kaurenoic acid oxidase (LOC_OS06G02019.1), obsolete ent-7-alpha-hydroxykaurenoate oxidase activity
Where:
  GA12-aldehyde = gibberellin A12 aldehyde
Next: step 6

6. GA12-aldehyde+NADPH+O2->GA12+NADP++H2O
Inputs: GA12-aldehyde + NADPH + H+ + O2
Outputs: GA12 + NADP+ + H2O
Location: cytosol
Catalyst: Homologues of Ent-kaurenoic acid oxidase (LOC_OS06G02019.1), obsolete gibberellin 12-aldehyde oxidase activity
Where:
  GA12 = gibberellin A12

Genes (5): Cla006992, Cla008784, Cla016164, Cla020710, Cla021351